# Glycine, serine and threonine metabolism - Loktanella salsilacus
KEGG pathway lsal00260
Organism: Loktanella salsilacus (Prokaryotes > Bacteria > Alphaproteobacteria > Loktanella)
Genes are placed on KEGG's reference pathway by orthology. The organism may not use every step.
Class: Metabolism > Amino acid metabolism

Serine is derived from 3-phospho-D-glycerate, an intermediate of glycolysis, and glycine is derived from serine. Threonine is an essential amino acid, which animals cannot synthesize. In bacteria and plants, threonine is derived from aspartate.

Betaine degradation, bacteria, betaine => pyruvate (module M00975, complete in this genome):
1) Betaine => N,N-Dimethylglycine. Betaine + NADH + H+ + Oxygen <=> N,N-Dimethylglycine + NAD+ + Formaldehyde + H2O (R13016, EC 1.14.13.251). Catalysed by glycine betaine monooxygenase A: KBK07_17905; glycine betaine monooxygenase B: KBK07_17910.
2) N,N-Dimethylglycine => Sarcosine. N,N-Dimethylglycine + Tetrahydrofolate + Electron-transferring flavoprotein <=> Sarcosine + 5,10-Methylenetetrahydrofolate + Reduced electron-transferring flavoprotein (R01565, EC 1.5.8.4). Catalysed by dimethylglycine dehydrogenase: KBK07_01945.
3) Sarcosine => Glycine. Sarcosine + H2O + Oxygen <=> Glycine + Formaldehyde + Hydrogen peroxide (R00610, EC 1.5.3.1). Catalysed by sarcosine oxidase, subunit alpha: KBK07_08800; sarcosine oxidase, subunit beta: KBK07_08815; sarcosine oxidase, subunit delta: KBK07_08805; sarcosine oxidase, subunit gamma: KBK07_08795. Alternatively: Sarcosine + Tetrahydrofolate + Oxygen <=> Glycine + 5,10-Methylenetetrahydrofolate + Hydrogen peroxide (R12967, EC 1.5.3.24). Catalysed by sarcosine oxidase, subunit alpha: KBK07_08800; sarcosine oxidase, subunit beta: KBK07_08815; sarcosine oxidase, subunit delta: KBK07_08805; sarcosine oxidase, subunit gamma: KBK07_08795.
4) Glycine <=> L-Serine. 5,10-Methylenetetrahydrofolate + Glycine + H2O <=> Tetrahydrofolate + L-Serine (R00945, EC 2.1.2.1). Catalysed by glycine hydroxymethyltransferase: KBK07_10755.
5) L-Serine => Pyruvate. L-Serine <=> Pyruvate + Ammonia (R00220, EC 4.3.1.17, 4.3.1.19). Catalysed by L-serine dehydratase: KBK07_03920; threonine dehydratase: KBK07_03190, KBK07_08785.

Serine biosynthesis, glycerate-3P => serine (module M00020, complete in this genome):
1) 3-Phospho-D-glycerate <=> 3-Phosphonooxypyruvate. 3-Phospho-D-glycerate + NAD+ <=> 3-Phosphonooxypyruvate + NADH + H+ (R01513, EC 1.1.1.95). Catalysed by D-3-phosphoglycerate dehydrogenase / 2-oxoglutarate reductase: KBK07_14755.
2) 3-Phosphonooxypyruvate <=> O-Phospho-L-serine. O-Phospho-L-serine + 2-Oxoglutarate <=> 3-Phosphonooxypyruvate + L-Glutamate (R04173, EC 2.6.1.52). Catalysed by phosphoserine aminotransferase: KBK07_14760.
3) O-Phospho-L-serine => L-Serine. O-Phospho-L-serine + H2O <=> L-Serine + Orthophosphate (R00582, EC 3.1.3.3). Catalysed by phosphoserine phosphatase: serB (KBK07_15760).

Betaine biosynthesis, choline => betaine (module M00555, complete in this genome):
1) Choline => Betaine aldehyde. Choline + Acceptor <=> Betaine aldehyde + Reduced acceptor (R01025, EC 1.1.99.1). Catalysed by choline dehydrogenase: betA (KBK07_03545).
2) Betaine aldehyde => Betaine. Betaine aldehyde + NAD+ + H2O <=> Betaine + NADH + 2 H+ (R02565, EC 1.2.1.8). Catalysed by betaine-aldehyde dehydrogenase: betB (KBK07_03540). Alternatively: Betaine aldehyde + NADP+ + H2O <=> Betaine + NADPH + 2 H+ (R02566, EC 1.2.1.8). Catalysed by betaine-aldehyde dehydrogenase: betB.

Threonine biosynthesis, aspartate => homoserine => threonine (module M00018, partly present):
1) L-Aspartate => 4-Phospho-L-aspartate. ATP + L-Aspartate <=> ADP + 4-Phospho-L-aspartate (R00480, EC 2.7.2.4). Catalysed by aspartate kinase: KBK07_12825.
2) 4-Phospho-L-aspartate => L-Aspartate 4-semialdehyde. L-Aspartate 4-semialdehyde + Orthophosphate + NADP+ <=> 4-Phospho-L-aspartate + NADPH + H+ (R02291, EC 1.2.1.11). Catalysed by aspartate-semialdehyde dehydrogenase: KBK07_11875.
3) L-Aspartate 4-semialdehyde <=> L-Homoserine. L-Homoserine + NAD+ <=> L-Aspartate 4-semialdehyde + NADH + H+ (R01773, EC 1.1.1.3). Catalysed by homoserine dehydrogenase: KBK07_04510. Alternatively: L-Homoserine + NADP+ <=> L-Aspartate 4-semialdehyde + NADPH + H+ (R01775, EC 1.1.1.3). Catalysed by homoserine dehydrogenase: KBK07_04510.
4) L-Homoserine => O-Phospho-L-homoserine. Reaction R01771. No gene is listed for this step.
5) O-Phospho-L-homoserine => L-Threonine. O-Phospho-L-homoserine + H2O <=> L-Threonine + Orthophosphate (R01466, EC 4.2.3.1). Catalysed by threonine synthase: KBK07_12905.

Further reactions:
* Ectoine => N(alpha)-Acetyl-L-2,4-diaminobutyrate. Ectoine + H2O <=> N(alpha)-Acetyl-L-2,4-diaminobutyrate (R09800, EC 3.5.4.44). Catalysed by ectoine hydrolase: KBK07_07795.
* Dihydrolipoylprotein => Lipoylprotein. Dihydrolipoylprotein + NAD+ <=> Lipoylprotein + NADH + H+ (R03815, EC 1.8.1.4). Catalysed by dihydrolipoyl dehydrogenase: lpdA (KBK07_01360), lpdA (KBK07_05700).
* 5-Hydroxyectoine <=> (2S,3S)-2-Acetamido-3-hydroxy-4-aminobutyrate. 5-Hydroxyectoine + H2O <=> (2S,3S)-2-Acetamido-3-hydroxy-4-aminobutyrate (R13638, EC 3.5.4.44). Catalysed by ectoine hydrolase: KBK07_07795.
* L-Threonine <=> Glycine. L-Threonine <=> Glycine + Acetaldehyde (R00751, EC 4.1.2.48). Catalysed by threonine aldolase: KBK07_01700.
* Glycine <=> Glyoxylate. Glycine + 2-Oxoglutarate <=> Glyoxylate + L-Glutamate (R00372, EC 2.6.1.44). Catalysed by alanine-glyoxylate transaminase / serine-glyoxylate transaminase / serine-pyruvate transaminase: KBK07_11315.
* Creatine => Sarcosine. Creatine + H2O <=> Sarcosine + Urea (R01566, EC 3.5.3.3). Catalysed by creatinase: KBK07_18405.
* Glycine => 5-Aminolevulinate. Succinyl-CoA + Glycine <=> 5-Aminolevulinate + CoA + CO2 (R00830, EC 2.3.1.37). Catalysed by 5-aminolevulinate synthase: hemA (KBK07_05605).
* Glycine <=> L-Allothreonine. L-Allothreonine <=> Glycine + Acetaldehyde (R06171, EC 4.1.2.48). Catalysed by threonine aldolase: KBK07_01700.
* L-Threonine => 2-Oxobutanoate. L-Threonine <=> 2-Oxobutanoate + Ammonia (R00996, EC 4.3.1.19). Catalysed by threonine dehydratase: KBK07_03190, KBK07_08785.
* L-Serine <=> Hydroxypyruvate. L-Serine + Pyruvate <=> Hydroxypyruvate + L-Alanine (R00585, EC 2.6.1.51). Catalysed by alanine-glyoxylate transaminase / serine-glyoxylate transaminase / serine-pyruvate transaminase: KBK07_11315.
* L-Serine <=> Glycine. L-Serine + Glyoxylate <=> Hydroxypyruvate + Glycine (R00588, EC 2.6.1.45). Catalysed by alanine-glyoxylate transaminase / serine-glyoxylate transaminase / serine-pyruvate transaminase: KBK07_11315.
* L-Serine => Phosphatidylserine. CDP-diacylglycerol + L-Serine <=> CMP + Phosphatidylserine (R01800, EC 2.7.8.8). Catalysed by CDP-diacylglycerol---serine O-phosphatidyltransferase: pssA (KBK07_07690).
* L-Serine => L-Tryptophan. L-Serine + Indoleglycerol phosphate <=> L-Tryptophan + D-Glyceraldehyde 3-phosphate + H2O (R02722, EC 4.2.1.20). Catalysed by tryptophan synthase alpha chain: trpA (KBK07_02675); tryptophan synthase beta chain: trpB (KBK07_03325).
* D-Glycerate <=> Hydroxypyruvate. D-Glycerate + NAD+ <=> Hydroxypyruvate + NADH + H+ (R01388, EC 1.1.1.81). Catalysed by glyoxylate/hydroxypyruvate reductase: KBK07_02310.
* D-Glycerate <=> Hydroxypyruvate. D-Glycerate + NADP+ <=> Hydroxypyruvate + NADPH + H+ (R01392, EC 1.1.1.79, 1.1.1.81). Catalysed by glyoxylate/hydroxypyruvate reductase: KBK07_02310.
* D-Glycerate => 2-Phospho-D-glycerate. D-Glycerate + ATP <=> 2-Phospho-D-glycerate + ADP (R08572, EC 2.7.1.165). Catalysed by glycerate 2-kinase: KBK07_10885, KBK07_16875.
* 2-Phospho-D-glycerate <=> 3-Phospho-D-glycerate (R01518, EC 5.4.2.12). Catalysed by 2,3-bisphosphoglycerate-independent phosphoglycerate mutase: KBK07_15645.

Other genes on the map:
* gcvH (KBK07_13315): glycine cleavage system protein GcvH [K02437]

Modules complete in this genome:
* Serine biosynthesis, glycerate-3P => serine (M00020)
* Betaine biosynthesis, choline => betaine (M00555)
* Betaine degradation, bacteria, betaine => pyruvate (M00975)
